External stimuli response > toxic compounds > heavy metal
Setaria italica, MapMan bin assignment (PLAZA 5.0)

Identifier: 26.7.1
Parent bin: External stimuli response > toxic compounds
Child terms with annotated genes: External stimuli response > toxic compounds > heavy metal > metallothionein (9)

External stimuli response > toxic compounds > heavy metal > metallothionein (9):
Seita.3G079000, Seita.8G249500, Seita.5G103100, Seita.3G326800, Seita.3G326700, Seita.5G142100, Seita.3G326900, Seita.9G339800, Seita.3G064600
